Organism: Dethiobacter alkaliphilus AHT 1. Proteins placed by automatic annotation (unreviewed entries).

Sub-pathway: S-adenosylmethioninamine from S-adenosyl-L-methionine
Step 1 of 1: adenosylmethionine decarboxylase (EC 4.1.1.50). Genes: speD (DealDRAFT_0618, C0GDG7)
  S-adenosyl-L-methionine + H(+) = S-adenosyl 3-(methylsulfanyl)propylamine + CO2 [RHEA:15981]

Pathway: S-adenosylmethioninamine biosynthesis (amine and polyamine biosynthesis) in Dethiobacter alkaliphilus AHT 1.
